Organism: Lepidopterella palustris CBS 459.81. Proteins placed by automatic annotation (unreviewed entries).

Sub-pathway: L-glutamate from L-proline
Step 2 of 2: L-glutamate gamma-semialdehyde dehydrogenase (EC 1.2.1.88). Genes: K432DRAFT_383615 (A0A8E2E7N7)
  L-glutamate 5-semialdehyde + NAD(+) + H2O = L-glutamate + NADH + 2 H(+) [RHEA:30235]

Pathway: L-proline degradation into L-glutamate (amino-acid degradation) in Lepidopterella palustris CBS 459.81.
